7,8-dihydroneopterin triphosphate biosynthesis in Sulfurovum indicum

Class: Cofactor biosynthesis. Proteins placed by automatic annotation (unreviewed entries).

Sub-pathway: 7,8-dihydroneopterin triphosphate from GTP
Step 1 of 1: GTP cyclohydrolase I (EC 3.5.4.16). Genes: folE (IMZ28_10840, A0A7M1S3Y4)
  GTP + H2O = 7,8-dihydroneopterin 3'-triphosphate + formate + H(+) [RHEA:17473]
